(R)-pantothenate biosynthesis in Sphingobium boeckii

Class: Cofactor biosynthesis. Proteins placed by automatic annotation (unreviewed entries).

Sub-pathway: (R)-pantoate from 3-methyl-2-oxobutanoate
Step 1 of 2: 3-methyl-2-oxobutanoate hydroxymethyltransferase (EC 2.1.2.11). Genes: panB (FHS49_003827, A0A7W9ALN2), panB (FHS49_003542, A0A7W9EGV6)
  (6R)-5,10-methylene-5,6,7,8-tetrahydrofolate + 3-methyl-2-oxobutanoate + H2O = 2-dehydropantoate + (6S)-5,6,7,8-tetrahydrofolate [RHEA:11824]
Step 2 of 2: 2-dehydropantoate 2-reductase (EC 1.1.1.169). Genes: FHS49_000715 (A0A7W9ED97)
  (R)-pantoate + NADP(+) = 2-dehydropantoate + NADPH + H(+) [RHEA:16233]

Sub-pathway: (R)-pantothenate from (R)-pantoate and beta-alanine
Step 1 of 1: pantoate--beta-alanine ligase (AMP-forming) (EC 6.3.2.1). Genes: panC (FHS49_000370, A0A7W9ECY3)
  (R)-pantoate + beta-alanine + ATP = (R)-pantothenate + AMP + diphosphate + H(+) [RHEA:10912]
